Organism: Halocynthiibacter styelae. Proteins placed by automatic annotation (unreviewed entries).

Sub-pathway: L-seryl-tRNA(Sec) from L-serine and tRNA(Sec)
Step 1 of 1: serine--tRNA ligase (EC 6.1.1.11). Genes: serS (H1D41_12495, A0A8J7IDH9)
  tRNA(Ser) + L-serine + ATP = L-seryl-tRNA(Ser) + AMP + diphosphate + H(+) [RHEA:12292]
  tRNA(Sec) + L-serine + ATP = L-seryl-tRNA(Sec) + AMP + diphosphate + H(+) [RHEA:42580]

Pathway: selenocysteinyl-tRNA(Sec) biosynthesis (aminoacyl-trna biosynthesis) in Halocynthiibacter styelae.
